Cell wall biosynthesis in Melainabacterium MEL.A1
Subsystem of AGORA 1.03 Melainabacterium MEL.A1, a genome-scale metabolic model of Melainabacterium MEL.A1. It holds 30 reactions and 16 genes.

- Acetyl-CoA + D-Glucosamine 1-phosphate => N-Acetyl-D-glucosamine 1-phosphate + CoA + H+ in the cytosol. glucosamine-1-phosphate N-acetyltransferase (EC 2.3.1.157, 2.3.1.4), encoded by 6666666.50238.peg.105 and 6666666.50238.peg.105.
- ATP + Ammonium + Undecaprenyl-diphospho-N-acetylmuramoyl-(N-acetylglucosamine)-L-alanyl-D-glutamyl-L-lysyl-D-alanyl-D-alanine => ADP + H+ + phosphate + Undecaprenyl-diphospho-N-acetylmuramoyl-(N-acetylglucosamine)-L-alanyl-D-glutaminyl-L-lysyl-D-alanyl-D-alanine in the cytosol. glutamine synthetase (uaaAgld) (EC 6.3.1.2), encoded by 6666666.50238.peg.21.
- Glycerol 3-phosphate + fa6coa,Iso-C16:0 CoA Isohexadecanoyl-CoA <=> 1-hexadecanoyl-sn-glycerol 3-phosphate + CoA in the cytosol. Hexadecanoyl(palmitoyl)-glycerol-3-phosphate O-acyltransferase, encoded by 6666666.50238.peg.846 and 6666666.50238.peg.1033.
- D-Glucosamine 1-phosphate <=> D-Glucosamine 6-phosphate in the cytosol. phosphoglucosamine mutase (EC 5.4.2.10), encoded by 6666666.50238.peg.1363.
- Glycerol 3-phosphate + Stearoyl-CoA (n-C18:0CoA) => 1-octadecanoyl-sn-glycerol 3-phosphate + CoA in the cytosol. Stearoyl-glycerol-3-phosphate O-acyltransferase, encoded by 6666666.50238.peg.846 and 6666666.50238.peg.1033.
- Glycerol 3-phosphate + Tetradecanoyl-CoA (n-C14:0CoA) <=> 1-tetradecanoyl-sn-glycerol 3-phosphate + CoA in the cytosol. Tetradecanoyl-CoA(myristoyl)-glycerol-3-phosphate O-acyltransferase, encoded by 6666666.50238.peg.846 and 6666666.50238.peg.1033.
- dTDP-4-dehydro-6-deoxy-alpha-D-glucose(2-) => dTDP-4-dehydro-6-deoxy-L-mannose(2-) in the cytosol. DTDP-4-Dehydrorhamnose 3, 5-Epimerase (EC 5.1.3.13), encoded by 6666666.50238.peg.1074.
- Myristoyllipoteichoic acid (n=24), linked, unsubstituted + 24 UDP-N-acetyl-alpha-D-glucosamine(2-) <=> 24 H+ + Myristoyllipoteichoic acid (n=24), linked, N-acetyl-D-glucosamine + 24 UDP in the cytosol. myristoyl-lipoteichoic acid synthesis (n=24), linked, N-acetylglucosamine substituted, encoded by 6666666.50238.peg.1334.
- Palmitoyllipoteichoic acid (n=24), linked, unsubstituted + 24 UDP-N-acetyl-alpha-D-glucosamine(2-) <=> 24 H+ + Palmitoyllipoteichoic acid (n=24), linked, N-acetyl-D-glucosamine + 24 UDP in the cytosol. palmitoyl-lipoteichoic acid synthesis (n=24), linked, N-acetylglucosamine substituted, encoded by 6666666.50238.peg.1334.
- Stearoyllipoteichoic acid (n=24), linked, unsubstituted + 24 UDP-N-acetyl-alpha-D-glucosamine(2-) <=> 24 H+ + Stearoyllipoteichoic acid (n=24), linked, N-acetyl-D-glucosamine + 24 UDP in the cytosol. stearoyl-lipoteichoic acid synthesis (n=24), linked, N-acetylglucosamine substituted, encoded by 6666666.50238.peg.1334.
- Anteisopentadecanoyllipoteichoic acid (n=24), linked, unsubstituted + 24 UDP-N-acetyl-alpha-D-glucosamine(2-) <=> Anteisopentadecanoyllipoteichoic acid (n=24), linked, N-acetyl-D-glucosamine + 24 H+ + 24 UDP in the cytosol. anteisopentadecanoyl-lipoteichoic acid synthesis (n=24), linked, N-acetylglucosamine substituted, encoded by 6666666.50238.peg.1334.
- Anteisoheptadecanoyllipoteichoic acid (n=24), linked, unsubstituted + 24 UDP-N-acetyl-alpha-D-glucosamine(2-) <=> Anteisoheptadecanoyllipoteichoic acid (n=24), linked, N-acetyl-D-glucosamine + 24 H+ + 24 UDP in the cytosol. anteisoheptadecanoyl-lipoteichoic acid synthesis (n=24), linked, N-acetylglucosamine substituted, encoded by 6666666.50238.peg.1334.
- Isotetradecanoyllipoteichoic acid (n=24), linked, unsubstituted + 24 UDP-N-acetyl-alpha-D-glucosamine(2-) <=> 24 H+ + Isotetradecanoyllipoteichoic acid (n=24), linked, N-acetyl-D-glucosamine + 24 UDP in the cytosol. isotetradecanoyl-lipoteichoic acid synthesis (n=24), linked, N-acetylglucosamine substituted, encoded by 6666666.50238.peg.1334.
- Isopentadecanoyllipoteichoic acid (n=24), linked, unsubstituted + 24 UDP-N-acetyl-alpha-D-glucosamine(2-) <=> 24 H+ + Isopentadecanoyllipoteichoic acid (n=24), linked, N-acetyl-D-glucosamine + 24 UDP in the cytosol. isopentadecanoyl-lipoteichoic acid synthesis (n=24), linked, N-acetylglucosamine substituted, encoded by 6666666.50238.peg.1334.
- Isohexadecanoyllipoteichoic acid (n=24), linked, unsubstituted + 24 UDP-N-acetyl-alpha-D-glucosamine(2-) <=> 24 H+ + Isohexadecanoyllipoteichoic acid (n=24), linked, N-acetyl-D-glucosamine + 24 UDP in the cytosol. isohexadecanoyl-lipoteichoic acid synthesis (n=24), linked, N-acetylglucosamine substituted, encoded by 6666666.50238.peg.1334.
- Isoheptadecanoyllipoteichoic acid (n=24), linked, unsubstituted + 24 UDP-N-acetyl-alpha-D-glucosamine(2-) <=> 24 H+ + Isoheptadecanoyllipoteichoic acid (n=24), linked, N-acetyl-D-glucosamine + 24 UDP in the cytosol. isoheptadecanoyl-lipoteichoic acid synthesis (n=24), linked, N-acetylglucosamine substituted, encoded by 6666666.50238.peg.1334.
- H+ + NADPH + UDP-N-acetyl-3-O-(1-carboxyvinyl)-D-glucosamine => NADP+ + UDP-N-acetylmuramate in the cytosol. UDP-N-acetylenolpyruvoylglucosamine reductase (EC 1.3.1.98), encoded by 6666666.50238.peg.1666.
- L-alanine + ATP + UDP-N-acetylmuramate => ADP + H+ + phosphate + UDP-N-acetylmuramoyl-L-alanine in the cytosol. UDP-N-acetylmuramoyl-L-alanine synthetase (EC 6.3.2.8), encoded by 6666666.50238.peg.1665.
- ATP + D-Glutamate + UDP-N-acetylmuramoyl-L-alanine => ADP + H+ + phosphate + UDP-N-acetylmuramoyl-L-alanyl-D-glutamate in the cytosol. UDP-N-acetylmuramoyl-L-alanyl-D-glutamate synthetase (EC 6.3.2.9), encoded by 6666666.50238.peg.480.
- meso-2,6-Diaminoheptanedioate + ATP + UDP-N-acetylmuramoyl-L-alanyl-D-glutamate => ADP + H+ + phosphate + UDP-N-acetylmuramoyl-L-alanyl-D-gamma-glutamyl-meso-2,6-diaminopimelate in the cytosol. UDP-N-acetylmuramoyl-L-alanyl-D-glutamyl-meso-2,6-diaminopimelate synthetase (EC 6.3.2.13), encoded by 6666666.50238.peg.653.
- D-Alanyl-D-alanine + ATP + UDP-N-acetylmuramoyl-L-alanyl-D-gamma-glutamyl-meso-2,6-diaminopimelate => ADP + H+ + phosphate + UDP-N-acetylmuramoyl-L-alanyl-D-glutamyl-meso-2,6-diaminopimeloyl-D-alanyl-D-alanine in the cytosol. UDP-N-acetylmuramoyl-L-alanyl-D-glutamyl-meso-2,6-diaminopimeloyl-D-alanyl-D-alanine synthetase (EC 6.3.2.10), encoded by 6666666.50238.peg.482.
- Undecaprenyl phosphate + UDP-N-acetylmuramoyl-L-alanyl-D-glutamyl-meso-2,6-diaminopimeloyl-D-alanyl-D-alanine => Undecaprenyl-diphospho-N-acetylmuramoyl-L-alanyl-D-glutamyl-meso-2,6-diaminopimeloyl-D-alanyl-D-alanine + UMP in the cytosol. phospho-N-acetylmuramoyl-pentapeptide-transferase (meso-2,6-diaminopimelate) (EC 2.7.8.13), encoded by 6666666.50238.peg.481.
- UDP-N-acetyl-alpha-D-glucosamine(2-) + Undecaprenyl-diphospho-N-acetylmuramoyl-L-alanyl-D-glutamyl-meso-2,6-diaminopimeloyl-D-alanyl-D-alanine => H+ + Undecaprenyl-diphospho-N-acetylmuramoyl-(N-acetylglucosamine)-L-ala-D-glu-meso-2,6-diaminopimeloyl-D-ala-D-ala + UDP in the cytosol. UDP-N-acetylglucosamine-N-acetylmuramyl-(pentapeptide)pyrophosphoryl-undecaprenol N-acetylglucosamine transferase (EC 2.4.1.227), encoded by 6666666.50238.peg.478.
- ATP + Ammonium + Undecaprenyl-diphospho-N-acetylmuramoyl-(N-acetylglucosamine)-L-ala-D-glu-meso-2,6-diaminopimeloyl-D-ala-D-ala => ADP + H+ + phosphate + Undecaprenyl-diphospho-N-acetylmuramoyl-(N-acetylglucosamine)-L-alanyl-D-glutaminyl-meso-2,6-diaminopimeloyl-D-alanyl-D-alanine in the cytosol. glutamine synthetase (uaagmda) (EC 6.3.1.2), encoded by 6666666.50238.peg.21.
- Peptidoglycan polymer (n-1 subunits) + H+ + Undecaprenyl-diphospho-N-acetylmuramoyl-(N-acetylglucosamine)-L-ala-D-glu-meso-2,6-diaminopimeloyl-D-ala-D-ala => Peptidoglycan polymer (n subunits) + CO2 + Undecaprenyl diphosphate in the cytosol. Peptidoglycan subunit synthesis, encoded by 6666666.50238.peg.1077.
- H2O + Undecaprenyl diphosphate => H+ + phosphate + Undecaprenyl phosphate in the cytosol. undecaprenyl-diphosphatase, encoded by 6666666.50238.peg.1679.
- UDP-N-acetyl-alpha-D-glucosamine(2-) + Undecaprenyl phosphate => UMP + Undecaprenyl diphospho N-acetyl-glucosamine in the cytosol. UDP-N-acetylglucosamine:undecaprenylphosphate N-acetylglucosamine -1-phosphate transferase, encoded by 6666666.50238.peg.1334.
- UDP-N-acetylmuramoyl-L-alanyl-gamma-D-glutamyl-L-lysyl-D-alanyl-D-alanine + Undecaprenyl phosphate => Undecaprenyl-diphospho-N-acetylmuramoyl-L-alanyl-gamma-D-glutamyl-L-lysyl-D-alanyl-D-alanine + UMP in the cytosol. phospho-N-acetylmuramoyl-pentapeptide-transferase (gamma-glutamate) (EC 2.7.8.13), encoded by 6666666.50238.peg.481.
- Undecaprenyl-diphospho-N-acetylmuramoyl-L-alanyl-gamma-D-glutamyl-L-lysyl-D-alanyl-D-alanine + UDP-N-acetyl-alpha-D-glucosamine(2-) => H+ + Undecaprenyl-diphospho-N-acetylmuramoyl-(N-acetylglucosamine)-L-alanyl-gamma-D-glutamyl-L-lysyl-D-alanyl-D-alanine + UDP in the cytosol. UDP-N-acetylglucosamine-N-acetylmuramyl-(pentapeptide)pyrophosphoryl-undecaprenol N-acetylglucosamine transferase (EC 2.4.1.227), encoded by 6666666.50238.peg.478.
- ATP + Ammonium + Undecaprenyl-diphospho-N-acetylmuramoyl-(N-acetylglucosamine)-L-alanyl-gamma-D-glutamyl-L-lysyl-D-alanyl-D-alanine => ADP + H+ + phosphate + Undecaprenyl-diphospho-N-acetylmuramoyl-(N-acetylglucosamine)-L-alanyl-D-isoglutaminyl-L-lysyl-D-alanyl-D-alanine in the cytosol. glutamine synthetase (uaaGgla) (EC 6.3.1.2, 6.3.5.-), encoded by 6666666.50238.peg.21.